# Protein homeostasis > proteolysis > metallopeptidase activities > aminopeptidase activities > M24-class methionyl aminopeptidase (MAP2)

Organism: Selaginella moellendorffii
Source: MapMan bin assignment (PLAZA 5.0)

Genes assigned to this bin (4):
SMO230G0032, SMO336G0027, SMO340G0246, SMO367G0222

Identifier: 19.4.5.6.2
Parent bin: Protein homeostasis > proteolysis > metallopeptidase activities > aminopeptidase activities
